Pentose phosphate pathway in Thermoplasma volcanium GSS1

Genome GCF_000011185.1 (Thermoplasmatota); 3 of 8 orthologous groups present.

- Rpe, Ribulose-5-phosphate 3-epimerase (COG0036; EC 5.1.3.1): TVG_RS01380 (WP_010916522.1, 211 aa)
  D-ribulose 5-phosphate = D-xylulose 5-phosphate
- RpiA, Ribose 5-phosphate isomerase A (COG0120; EC 5.3.1.6): TVG_RS03825 (WP_010916975.1, 241 aa)
  aldehydo-D-ribose 5-phosphate = D-ribulose 5-phosphate
- TalB, Transaldolase (COG0176; EC 2.2.1.2): TVG_RS03495 (WP_010916924.1, 223 aa)
  D-sedoheptulose 7-phosphate + D-glyceraldehyde 3-phosphate = D-erythrose 4-phosphate + beta-D-fructose 6-phosphate
Not found in this genome: Zwf (COG0364), Pgl (COG0363), Gnd (COG0362), RpiB (COG0698), TktA (COG0021)
